Organism: Medicago truncatula
Source: MapMan bin assignment (PLAZA 5.0)

Genes assigned to this bin (1):
- Medtr7g103020

MapMan bin: Carbohydrate metabolism > plastidial glycolysis > triosephosphate isomerase
Identifier: 3.12.3
Parent bin: Carbohydrate metabolism > plastidial glycolysis
